EMBL GEMs Sphingomonas taxi ATCC 55669: Pyruvate metabolism
Organism: Sphingomonas taxi ATCC 55669
11 reactions and 13 genes.
The model file names no subsystems; reactions are grouped by the subsystem or pathway that their identifiers have in BiGG, VMH, KEGG or MetaCyc, so a group may be only a fragment of its pathway.

- Acetate + ATP <-> Acetyl phosphate + ADP in the cytosol. Acetate kinase (EC 2.7.2.15), encoded by WP_081974248.1.
- Acetate + ATP + Coenzyme A -> Acetyl-CoA + AMP + Diphosphate in the cytosol. Acetyl-CoA synthetase (EC 6.2.1.1), encoded by WP_038660083.1.
- Acetol + H+ + Nicotinamide adenine dinucleotide phosphate - reduced -> (S)-Propane-1,2-diol + Nicotinamide adenine dinucleotide phosphate in the cytosol. Aldose reductase (acetol), no gene assigned.
- Flavin adenine dinucleotide oxidized + L-Malate -> Flavin adenine dinucleotide reduced + Oxaloacetate in the cytosol. (S)-Malate:(acceptor) oxidoreductase (EC 1.1.5.4), encoded by WP_038667801.1.
- H+ + Oxaloacetate -> CO2 + Pyruvate in the cytosol. Oxaloacetate decarboxylase (EC 4.1.1.3), encoded by WP_038659972.1.
- D-Lactate + Nicotinamide adenine dinucleotide <-> H+ + Nicotinamide adenine dinucleotide - reduced + Pyruvate in the cytosol. D-lactate dehydrogenase (EC 1.1.1.28), encoded by WP_038658142.1.
- Coenzyme A + H+ + Pyruvate + Flavodoxin (oxidized) - obsolete -> Acetyl-CoA + CO2 + Flavodoxin (reduced) - obsolete in the cytosol. Pyruvate flavodoxin oxidoreductase (EC 1.2.7.-, 1.2.7.1), encoded by WP_038658752.1 and WP_038659236.1.
- H+ + H2O + 1.5 O2 + Phosphate + Pyruvate -> Acetyl phosphate + CO2 + 2 Hydrogen peroxide in the cytosol. Pyruvate Oxidase (2), encoded by WP_038664205.1.
- Reduced glutathione + D-Lactaldehyde + Nicotinamide adenine dinucleotide <-> H+ + (R)-S-Lactoylglutathione + Nicotinamide adenine dinucleotide - reduced in the cytosol. D-Lactaldehyde NAD+ oxidoreductase (glutathione-formylating), encoded by WP_038659522.1 or WP_038660404.1 or WP_038661011.1.
- Acetaldehyde + H+ + Nicotinamide adenine dinucleotide - reduced -> Ethanol + Nicotinamide adenine dinucleotide in the cytosol. Alcohol dehydrogenase  reverse rxn  acetaldehyde   ethanol (EC 1.1.1.71), encoded by WP_038658128.1 or WP_038665578.1.
- Ethanol + Nicotinamide adenine dinucleotide <-> Acetaldehyde + H+ + Nicotinamide adenine dinucleotide - reduced in the cytosol. Alcohol dehydrogenase (ethanol) (EC 1.1.1.71), encoded by WP_038658128.1 or WP_038660404.1 or WP_038661011.1 or WP_038665578.1.

Genes: WP_081974248.1, WP_038660083.1, WP_038658128.1, WP_038665578.1, WP_038660404.1, WP_038661011.1, WP_038667801.1, WP_038659522.1, WP_038658142.1, WP_038659972.1, WP_038658752.1, WP_038659236.1, WP_038664205.1